# Phenylalanine, tyrosine and tryptophan biosynthesis - Qipengyuania flava
KEGG pathway efv00400
Organism: Qipengyuania flava (Prokaryotes > Bacteria > Alphaproteobacteria > Qipengyuania)
Derived from the reference map by orthology, which does not show that the pathway is active here.
Class: Metabolism > Amino acid metabolism

Shikimate pathway, phosphoenolpyruvate + erythrose-4P => chorismate (module M00022, complete in this genome)
Step 1: Phosphoenolpyruvate + D-Erythrose 4-phosphate => 2-Dehydro-3-deoxy-D-arabino-heptonate 7-phosphate. Phosphoenolpyruvate + D-Erythrose 4-phosphate + H2O <=> 2-Dehydro-3-deoxy-D-arabino-heptonate 7-phosphate + Orthophosphate (R01826, EC 2.5.1.54). Catalysed by 3-deoxy-7-phosphoheptulonate synthase: CHH26_05885.
Step 2: 2-Dehydro-3-deoxy-D-arabino-heptonate 7-phosphate => 3-Dehydroquinate. 2-Dehydro-3-deoxy-D-arabino-heptonate 7-phosphate <=> 3-Dehydroquinate + Orthophosphate (R03083, EC 4.2.3.4). Catalysed by 3-dehydroquinate synthase: CHH26_09670.
Step 3: 3-Dehydroquinate <=> 3-Dehydroshikimate. 3-Dehydroquinate <=> 3-Dehydroshikimate + H2O (R03084, EC 4.2.1.10). Catalysed by 3-dehydroquinate dehydratase II: CHH26_10890.
Step 4: 3-Dehydroshikimate <=> Shikimate. Shikimate + NADP+ <=> 3-Dehydroshikimate + NADPH + H+ (R02413, EC 1.1.1.25). Catalysed by shikimate dehydrogenase: CHH26_01055.
Step 5: Shikimate => Shikimate 3-phosphate. ATP + Shikimate <=> ADP + Shikimate 3-phosphate (R02412, EC 2.7.1.71). Catalysed by shikimate kinase: CHH26_09665.
Step 6: Shikimate 3-phosphate <=> 5-O-(1-Carboxyvinyl)-3-phosphoshikimate. Phosphoenolpyruvate + Shikimate 3-phosphate <=> Orthophosphate + 5-O-(1-Carboxyvinyl)-3-phosphoshikimate (R03460, EC 2.5.1.19). Catalysed by 3-phosphoshikimate 1-carboxyvinyltransferase: aroA (CHH26_07045).
Step 7: 5-O-(1-Carboxyvinyl)-3-phosphoshikimate => Chorismate. 5-O-(1-Carboxyvinyl)-3-phosphoshikimate <=> Chorismate + Orthophosphate (R01714, EC 4.2.3.5). Catalysed by chorismate synthase: CHH26_15000.

Tryptophan biosynthesis, chorismate => tryptophan (module M00023, complete in this genome)
Step 1: Chorismate => Anthranilate. Chorismate + Ammonia <=> Anthranilate + Pyruvate + H2O (R00985, EC 4.1.3.27). Catalysed by anthranilate synthase component I: trpE (CHH26_07960); anthranilate synthase component II: CHH26_07945. Alternatively: Chorismate + L-Glutamine <=> Anthranilate + Pyruvate + L-Glutamate (R00986, EC 4.1.3.27). Catalysed by anthranilate synthase component I: trpE; anthranilate synthase component II: CHH26_07945.
Step 2: Anthranilate <=> N-(5-Phospho-D-ribosyl)anthranilate. N-(5-Phospho-D-ribosyl)anthranilate + Diphosphate <=> Anthranilate + 5-Phospho-alpha-D-ribose 1-diphosphate (R01073, EC 2.4.2.18). Catalysed by anthranilate phosphoribosyltransferase: trpD (CHH26_07940).
Step 3: N-(5-Phospho-D-ribosyl)anthranilate <=> 1-(2-Carboxyphenylamino)-1-deoxy-D-ribulose 5-phosphate (R03509, EC 5.3.1.24). Catalysed by phosphoribosylanthranilate isomerase: CHH26_06945.
Step 4: 1-(2-Carboxyphenylamino)-1-deoxy-D-ribulose 5-phosphate <=> Indoleglycerol phosphate. 1-(2-Carboxyphenylamino)-1-deoxy-D-ribulose 5-phosphate <=> Indoleglycerol phosphate + CO2 + H2O (R03508, EC 4.1.1.48). Catalysed by indole-3-glycerol phosphate synthase: CHH26_07935.
Step 5: Indoleglycerol phosphate <=> L-Tryptophan. L-Serine + Indoleglycerol phosphate <=> L-Tryptophan + D-Glyceraldehyde 3-phosphate + H2O (R02722, EC 4.2.1.20). Catalysed by tryptophan synthase alpha chain: CHH26_06935; tryptophan synthase beta chain: trpB (CHH26_06940).

Phenylalanine biosynthesis, chorismate => phenylpyruvate => phenylalanine (module M00024, complete in this genome)
Step 1: Chorismate <=> Prephenate (R01715, EC 5.4.99.5). Catalysed by chorismate mutase: CHH26_10780.
Step 2: Prephenate => Phenylpyruvate. Prephenate <=> Phenylpyruvate + H2O + CO2 (R01373, EC 4.2.1.51). Catalysed by prephenate dehydratase: CHH26_14890.
Step 3: Phenylpyruvate <=> L-Phenylalanine. L-Phenylalanine + 2-Oxoglutarate <=> Phenylpyruvate + L-Glutamate (R00694, EC 2.6.1.57, 2.6.1.9). Catalysed by histidinol-phosphate aminotransferase: CHH26_15130; aromatic-amino-acid transaminase: CHH26_04315.

Tyrosine biosynthesis, chorismate => arogenate => tyrosine (module M00040, complete in this genome)
Step 1: Chorismate <=> Prephenate. Reaction R01715 (CHH26_10780), as in step 1 of module M00024.
Step 2: Prephenate => L-Arogenate. Oxaloacetate + L-Arogenate <=> L-Aspartate + Prephenate (R01731, EC 2.6.1.57). Catalysed by aromatic-amino-acid transaminase: CHH26_04315.
Step 3: L-Arogenate => L-Tyrosine. L-Arogenate + NAD+ <=> L-Tyrosine + CO2 + NADH + H+ (R00732, EC 1.3.1.43). Catalysed by cyclohexadieny/prephenate dehydrogenase: CHH26_15135.

Tyrosine biosynthesis, chorismate => HPP => tyrosine (module M00025, partly present)
Step 1: Chorismate <=> Prephenate. Reaction R01715 (CHH26_10780), as in step 1 of module M00024.
Step 2: Prephenate <=> 3-(4-Hydroxyphenyl)pyruvate. Prephenate + NAD+ <=> 3-(4-Hydroxyphenyl)pyruvate + CO2 + NADH + H+ (R01728, EC 1.3.1.12). Catalysed by cyclohexadieny/prephenate dehydrogenase: CHH26_15135.
Step 3: 3-(4-Hydroxyphenyl)pyruvate <=> L-Tyrosine. L-Tyrosine + 2-Oxoglutarate <=> 3-(4-Hydroxyphenyl)pyruvate + L-Glutamate (R00734, EC 2.6.1.57, 2.6.1.9). Catalysed by histidinol-phosphate aminotransferase: CHH26_15130; aromatic-amino-acid transaminase: CHH26_04315.

Further reactions
* L-Arogenate => L-Phenylalanine. L-Arogenate <=> L-Phenylalanine + H2O + CO2 (R00691, EC 4.2.1.51). Catalysed by prephenate dehydratase: CHH26_14890.
* Indoleglycerol phosphate <=> Indole. Indoleglycerol phosphate <=> Indole + D-Glyceraldehyde 3-phosphate (R02340, EC 4.2.1.20). Catalysed by tryptophan synthase alpha chain: CHH26_06935; tryptophan synthase beta chain: trpB.
* Indole => L-Tryptophan. L-Serine + Indole <=> L-Tryptophan + H2O (R00674, EC 4.2.1.20). Catalysed by tryptophan synthase alpha chain: CHH26_06935; tryptophan synthase beta chain: trpB.
* L-Phenylalanine => L-Tyrosine. Tetrahydrobiopterin + L-Phenylalanine + Oxygen <=> Dihydrobiopterin + L-Tyrosine + H2O (R01795, EC 1.14.16.1). Catalysed by phenylalanine-4-hydroxylase: CHH26_00255.

Modules complete in this genome
* Shikimate pathway, phosphoenolpyruvate + erythrose-4P => chorismate (M00022)
* Tryptophan biosynthesis, chorismate => tryptophan (M00023)
* Phenylalanine biosynthesis, chorismate => phenylpyruvate => phenylalanine (M00024)
* Tyrosine biosynthesis, chorismate => arogenate => tyrosine (M00040)
